Styrene degradation in Laccaria bicolor (strain S238N-H82 / ATCC MYA-4686)
Subsystem of Path2Models BMID000000141305, a genome-scale metabolic model of Laccaria bicolor (strain S238N-H82 / ATCC MYA-4686). It holds 2 reactions and 3 genes.
The model assigns no subsystems; reactions are grouped by the KEGG pathway of their KEGG reaction, so a group may be only a fragment of its pathway. Arrows are two-way because the pipeline did not curate directions.

1. Phenylacetaldehyde:NAD+ oxidoreductase (MNXR652_i), EC 1.2.1.39, 1.2.1.5
   H2O + phenylacetaldehyde + NAD(+) ⇌ 2 H(+) + NADH(2-) + phenylacetate  (intracellular)
   Genes: LACBIDRAFT_392399
   KEGG R02536

2. 2-phenylacetamide amidohydrolase (MNXR706_i), EC 3.5.1.4
   H(+) + H2O + 2-phenylacetamide ⇌ H(+) + NH4(+) + phenylacetate  (intracellular)
   Genes: LACBIDRAFT_244209 or LACBIDRAFT_252664
   KEGG R02540